A KEGG organism pathway
Organism: Arthrobacter sunyaminii (Prokaryotes > Bacteria > Actinomycetota > Arthrobacter)
Derived from the reference map by orthology, which does not show that the pathway is active here.

## Reactions
- D-Glucose 1-phosphate => dTDP-glucose. dTTP + D-Glucose 1-phosphate <=> Diphosphate + dTDP-glucose (R02328, EC 2.7.7.24). Catalysed by glucose-1-phosphate thymidylyltransferase: rfbA (KG104_13230).
- dTDP-glucose => dTDP-4-oxo-6-deoxy-D-glucose. dTDP-glucose <=> dTDP-4-oxo-6-deoxy-D-glucose + H2O (R06513, EC 4.2.1.46). Catalysed by dTDP-glucose 4,6-dehydratase: rfbB (KG104_13220).

## Compounds on the reference map, across all species
D-Glucose 1-phosphate; dTDP-glucose; dTDP-4-amino-4,6-dideoxy-D-glucose; Acarbose; dTDP-4-oxo-6-deoxy-D-glucose; Validamycin A; 2-epi-5-epi-Valiolone; 2-epi-5-epi-Valiolone 7-phosphate; 5-epi-Valiolone 7-phosphate; 5-epi-Valiolone; 2-Keto-5-epi-valiolone; Valienone; Valienone 7-phosphate; Salbostatin; Cetoniacytone A; Validoxylamine A; alpha-D-Sedoheptulopyranose 7-phosphate; Acarbose 7IV-phosphate; 5-epi-Valiolol 7-phosphate; 1-epi-Valienol 7-phosphate; 1,7-Diphospho-1-epi-valienol; NDP-1-epi-valienol 7-phosphate; dTDP-acarviose-7-phosphate; 1-epi-Valienol 1-phosphate; NDP-1-epi-valienol; Salbostatin 6'-phosphate; Validamine 7-phosphate; Validone 7-phosphate; Validoxylamine A 7'-phosphate; 2-Amino-5-epi-valiolone; 2-Aminovalienone; Cetoniacytone B; Validamycin B; Valienol 1-phosphate; GDP-valienol; Valienol 7-phosphate

This pathway is Acarbose and validamycin biosynthesis - Arthrobacter sunyaminii.
KEGG pathway asun00525
Class: Metabolism > Biosynthesis of other secondary metabolites

## Related pathways
- Pentose phosphate pathway; Amino sugar and nucleotide sugar metabolism
